UDP-alpha-D-glucuronate biosynthesis in Chiayiivirga flava

Class: Nucleotide-sugar biosynthesis. Proteins placed by automatic annotation (unreviewed entries).

Sub-pathway: UDP-alpha-D-glucuronate from UDP-alpha-D-glucose
Step 1 of 1: UDP-glucose 6-dehydrogenase (EC 1.1.1.22). Genes: HNQ52_000173 (A0A7W8D4R8)
  UDP-alpha-D-glucose + 2 NAD(+) + H2O = UDP-alpha-D-glucuronate + 2 NADH + 3 H(+) [RHEA:23596]
